Virion - Lassa virus and SFTS virus - Megalobrama amblycephala (Wuchang bream)
KEGG pathway mamb03273
Organism: Megalobrama amblycephala (Wuchang bream) (Eukaryotes > Animals > Fishes > Cypriniformes)
Genes are placed on KEGG's reference pathway by orthology. The organism may not use every step.
Class: Genetic Information Processing > Information processing in viruses

## Genes
* dag1 (125253201): dystroglycan [K06265]
* tfr1b (125257631): transferrin receptor [K06503]
* tfr1a (125271658): transferrin receptor [K06503]
* lamp1b (125270158): lysosome-associated membrane glycoprotein 1b [K06528]
* lamp1a (125273015): lysosome-associated membrane glycoprotein 1a [K06528]
* nrp2b (125270107): neuropilin-2b isoform X1 [K06819]
* nrp2a (125272850): neuropilin-2a isoform X1 [K06819]
* myh9b (125270474): LOW QUALITY PROTEIN: myosin-9 [K10352]
* myh10 (125274178): myosin-10 isoform X1 [K10352]
* myh9a (125274181): myosin-9a [K10352]
* myh11a (125274211): myosin-11a isoform X1 [K10352]
* pcdh20 (125256925): protocadherin delta 1 [K16498]
* pcdh11 (125258908): protocadherin delta 1 [K16498]
* pcdh1b (125258939): protocadherin delta 1 [K16498]
* pcdh20l (125259108): protocadherin delta 1 [K16498]
* pcdh1a (125259377): protocadherin delta 1 [K16498]
* pcdh7b (125265417): protocadherin delta 1 [K16498]
* pcdh7a (125272529): protocadherin delta 1 [K16498]
* 125274137: protocadherin delta 1 [K16498]
